MapMan bin: Coenzyme metabolism > iron-sulfur cluster assembly machinery > plastidial SUF system > transfer phase > scaffold protein (SUF-A)
Species: Amborella trichopoda
Database: MapMan bin assignment (PLAZA 5.0)
Identifier: 7.11.1.2.1
Parent bin: Coenzyme metabolism > iron-sulfur cluster assembly machinery > plastidial SUF system > transfer phase

Genes assigned to this bin (1):
- ATR1120G068
